nitrate reduction II (assimilatory)

Organism: Brassica oleracea var. oleracea
Source: Boleracea_oleraceaCyc enzyme list, placed on PMN pathways by enzyme name (computationally predicted pathway/genome database)

Steps:
1. H+ + nitrate + NADH => nitrite + H2O + NAD+ (EC 1.7.1.1; NITRATE-REDUCTASE-NADH-RXN)
   enzyme: nitrate reductase, encoded by Bo6g082020, Bo6g121460, Bo2g092980
2. nitrite + 6 reduced ferredoxin [iron-sulfur] cluster + 8 H+ => ammonium + 2 H2O + 6 oxidized ferredoxin [iron-sulfur] cluster (EC 1.7.7.1; FERREDOXIN--NITRITE-REDUCTASE-RXN)
   enzyme: ferredoxin--nitrite reductase, encoded by Bo3g097640, Bo7g021400, Bo9g023870
3. ammonium + L-glutamate + ATP => H+ + L-glutamine + ADP + phosphate (EC 6.3.1.2; GLUTAMINESYN-RXN)
   enzyme: glutamine synthetase, encoded by Bo2g013150, Bo1g101640, Bo6g067170, Bo3g001150, Bo8g030490, Bo2g052760, Bo1g119140, Bo4g136670, Bo7g043480, Bo5g130530, Bo4g134700, Bo8g082540, Bo3g070270, Bo1g034320, Bo9g163050, Bo6g014300, Bo5g072700, Bo5g122570, Bo8g107520

Genes (25): Bo6g082020, Bo6g121460, Bo2g092980, Bo3g097640, Bo7g021400, Bo9g023870, Bo2g013150, Bo1g101640, Bo6g067170, Bo3g001150, Bo8g030490, Bo2g052760, Bo1g119140, Bo4g136670, Bo7g043480, Bo5g130530, Bo4g134700, Bo8g082540, Bo3g070270, Bo1g034320, Bo9g163050, Bo6g014300, Bo5g072700, Bo5g122570, Bo8g107520

Identifier: PWY-381
Synonyms: nitrate assimilation
Pathway class: Nitrate Reduction
Evidence in the reference record: computational

Summary (from the reference record of this pathway):
In plants, nitrate is an important source of nitrogen. Nitrate assimilation begins with the uptake of nitrate from the soil by the root. Root epidermal and cortical cells are the first to actively transport nitrate into their cytosols. Nitrate then crosses the endodermis of the root and is released into the xylem. After long distance transport up the xylem, nitrate is again actively transported into the cells of the leaf. Once in the cell, nitrate can be stored in the vacuole (due to toxicity) or reduced to nitrite by the enzyme nitrate reductase (NR). Nitrite is transported into the chloroplast, where it is reduced to ammonia by nitrite reductase (NiR). The final step of the pathway is the incorporation of ammonia into glutamine by glutamine synthetase.
